Organism: Physcomitrium patens
Source: MapMan bin assignment (PLAZA 5.0)

Genes assigned to this bin (1):
- LOC112280409 (2-methoxy-6-polyprenyl-1,4-benzoquinol methylase, mitochondrial)

MapMan bin: Coenzyme metabolism > prenylquinone biosynthesis > ubiquinone biosynthesis > C-methyltransferase (COQ5)
Identifier: 7.8.3.3
Parent bin: Coenzyme metabolism > prenylquinone biosynthesis > ubiquinone biosynthesis
